A KEGG organism pathway
Organism: Caloenas nicobarica (Nicobar pigeon) (Eukaryotes > Animals > Birds > other Neoaves)
The steps and any description are KEGG's general ones. This genome's genes are matched to them by orthology.
Only part of this genome's gene assignments is listed here.

Genes:
* DNTT (135991068): DNA nucleotidylexotransferase [K00977; EC 2.7.7.31]
* POLL (135991037): DNA polymerase lambda [K03512; EC 2.7.7.7, 4.2.99.-]
* FEN1 (135989380): flap endonuclease-1 [K04799; EC 3.1.-.-]
* LIG4 (135993987): DNA ligase 4 [K10777; EC 6.5.1.1]
* MRE11 (136003254): double-strand break repair protein MRE11 [K10865]
* RAD50 (135993982): DNA repair protein RAD50 [K10866; EC 3.6.-.-]
* XRCC6 (135991948): ATP-dependent DNA helicase 2 subunit 1 [K10884]
* XRCC5 (135990116): ATP-dependent DNA helicase 2 subunit 2 [K10885]
* XRCC4 (136001841): DNA-repair protein XRCC4 [K10886]
* DCLRE1C (135992919): DNA cross-link repair 1C protein [K10887; EC 3.1.-.-]
* NHEJ1 (135990411): non-homologous end-joining factor 1 [K10980]

The pathway described above: Non-homologous end-joining - Caloenas nicobarica (Nicobar pigeon)
KEGG pathway cnic03450
Class: Genetic Information Processing > Replication and repair
